Xylan degradation in Aaosphaeria arxii CBS 175.79

Class: Glycan degradation. Proteins placed by automatic annotation (unreviewed entries).

Other members. Genes: BU24DRAFT_381594 (A0A6A5X6V0), BU24DRAFT_424954 (A0A6A5XLY9), BU24DRAFT_433915 (A0A6A5XP51), BU24DRAFT_441130 (A0A6A5XSY3), BU24DRAFT_342398 (A0A6A5Y5F5), BU24DRAFT_339760 (A0A6A5Y9Z8)
